Upstream protein: Zfp42
Organism: Rattus norvegicus (translated from human by orthology)
Modification: phosphorylation
Evidence: text mining, prediction, high-throughput screens or automatic expansion of pathway diagrams; not curated as such by hand; the effect may be indirect

Proteins and sites reported downstream:
Dnm1l: Ser617 [Sparser; PMID 23939908, 28648983]; Ser617 [Sparser; PMID 23939908, 28648983]; Ser635 [Sparser; PMID 23939908, 28648983]; Ser635 [Sparser; PMID 23939908, 28648983]